Organism: Burkholderia latens. Proteins placed by automatic annotation (unreviewed entries).

Other members. Genes: nirB (F7R21_31585, A0A6H9SIB4)

Pathway: nitrate reduction (assimilation) (nitrogen metabolism) in Burkholderia latens.
